Riboflavin, FMN and FAD metabolism in Aspergillus oryzae
Subsystem of pAo_NRRL_3483 (panAsp-GEM), a genome-scale metabolic model of Aspergillus oryzae. It holds 11 reactions and 12 genes.

1. GTP cyclohydrolase II, EC 3.5.4.25
   GTP + 3 H2O => 2,5-diamino-6-hydroxy-4-(5'-phosphoribosylamino)-pyrimidine + formate + diphosphate  (cytoplasm)
   Genes: cluster_3762 or cluster_9171

2. Diaminohydroxyphosphoribosylaminopyrimidine deaminase, EC 3.5.4.26
   2,5-diamino-6-hydroxy-4-(5'-phosphoribosylamino)-pyrimidine + H2O => 5-amino-6-(5-phosphoribosylamino)uracil + NH3  (cytoplasm)

3. 5-amino-6-(5-phosphoribosylamino)uracil reductase, EC 1.1.1.193
   5-amino-6-(5-phosphoribosylamino)uracil + NADPH => 5-amino-6-(5'-phosphoribitylamino)uracil + NADP(+)  (cytoplasm)
   Genes: cluster_5298

4. Pyrimidine phosphatase, EC 3.1.3.-
   5-amino-6-(5'-phosphoribitylamino)uracil + H2O => 5-amino-6-ribityluracil + phosphate  (cytoplasm)

5. 6,7-dimethyl-8-ribityllumazine synthase
   5-amino-6-ribityluracil + 2-hydroxy-3-oxobutyl phosphate => 6,7-dimethyl-8-(1-D-ribityl)lumazine + 2 H2O + phosphate  (cytoplasm)
   Genes: cluster_14509

6. 6,7-dimethyl-8-ribityllumazine synthase, EC 2.5.1.9
   6,7-dimethyl-8-(1-D-ribityl)lumazine => 5-amino-6-ribityluracil + riboflavin  (cytoplasm)
   Genes: cluster_14509 or cluster_15472

7. Riboflavin kinase, EC 2.7.1.26
   ATP + riboflavin => ADP + FMN  (cytoplasm)
   Genes: cluster_4645

8. FMN adenylyltransferase, EC 2.7.7.2
   ATP + FMN => FAD + diphosphate  (cytoplasm)
   Genes: cluster_7547

9. Acid phosphatase, EC 3.1.3.2
   FMN + H2O => phosphate + riboflavin  (cytoplasm)
   Genes: cluster_5813 or cluster_6101

10. 3,4-dihydroxy-2-butanone 4-phosphate synthase
   D-ribulose 5-phosphate => 2-hydroxy-3-oxobutyl phosphate + formate  (cytoplasm)
   Genes: cluster_14391

11. Acid phosphatase, EC 3.1.3.2
   FMN + H2O => phosphate + riboflavin  (extracellular)
   Genes: cluster_2853 or cluster_6515

Genes: cluster_3762, cluster_9171, cluster_5298, cluster_14391, cluster_14509, cluster_15472, cluster_4645, cluster_7547, cluster_5813, cluster_6101, cluster_2853, cluster_6515